Type IVB secretion/DNA transfer system in Imperialibacter roseus P4T

Genome GCF_032999765.1 (Bacteroidota); 1 of 7 orthologous groups present.

- DotG, Type IVB secretion/DNA transfer system protein DotG/IcmE, contains pentapeptide repeats (COG1357): RT717_RS00575 (WP_317489801.1, 190 aa), RT717_RS10240 (WP_317491640.1, 300 aa)
Not found in this genome: DotC (COG6034), DotD (COG6035), DotE (COG6036), DotF (COG6037), DotH (COG6038), DotN (COG6039)
